Guanine degradation in Notodromas monacha

Class: Purine metabolism. Proteins placed by automatic annotation (unreviewed entries).

Sub-pathway: xanthine from guanine
Step 1 of 1: guanine deaminase (EC 3.5.4.3). Genes: NMOB1V02_LOCUS10652 (A0A7R9BYI5)
  guanine + H2O + H(+) = xanthine + NH4(+) [RHEA:14665]
